One subsystem of EMBL GEMs Megasphaera cerevisiae DSM 20462, a genome-scale metabolic model of Megasphaera cerevisiae DSM 20462: 3 reactions and 2 genes.
The model file names no subsystems; reactions are grouped by the subsystem or pathway that their identifiers have in BiGG, VMH, KEGG or MetaCyc, so a group may be only a fragment of its pathway.

reaction | equation | compartment | EC | gene rule | PMID
Glycerate kinase | ATP + (R)-Glycerate → 3-Phospho-D-glycerate + ADP + H+ | cytosol | 2.7.1.31 | B5D51_RS06635 [WP_048512923_1] | -
Glycolate dehydrogenase (NAD) | Glyoxylate + H+ + Nicotinamide adenine dinucleotide - reduced → Glycolate + Nicotinamide adenine dinucleotide | cytosol | 1.1.1.79 | B5D51_RS09145 [WP_078791742_1] | -
Glycolate dehydrogenase (NADP) | Glyoxylate + H+ + Nicotinamide adenine dinucleotide phosphate - reduced → Glycolate + Nicotinamide adenine dinucleotide phosphate | cytosol | 1.1.1.79 | B5D51_RS09145 [WP_078791742_1] | -

Genes: B5D51_RS06635, B5D51_RS09145

Subsystem: Glyoxylate Metabolism